DUMP biosynthesis in Rubidibacter lacunae KORDI 51-2

Class: Pyrimidine metabolism. Proteins placed by automatic annotation (unreviewed entries).

Sub-pathway: dUMP from dCTP (dUTP route)
Step 2 of 2: dUTP diphosphatase (EC 3.6.1.23). Genes: dut (KR51_00016200, U5DPZ3)
  dUTP + H2O = dUMP + diphosphate + H(+) [RHEA:10248]
